Glycerol degradation via glycerol kinase pathway in Echinococcus multilocularis

Class: Polyol metabolism. Proteins placed by automatic annotation (unreviewed entries).

Sub-pathway: sn-glycerol 3-phosphate from glycerol
Step 1 of 1: glycerol kinase (EC 2.7.1.30). Genes: EmuJ_000180000 (A0A087W0F3)
  glycerol + ATP = sn-glycerol 3-phosphate + ADP + H(+) [RHEA:21644]
